Organism: Lutibaculum baratangense AMV1. Proteins placed by automatic annotation (unreviewed entries).

Member: acyl phosphate:glycerol-3-phosphate acyltransferase (EC 2.3.1.275). Genes: plsY (N177_3669, V4RBR8)
  an acyl phosphate + sn-glycerol 3-phosphate = a 1-acyl-sn-glycero-3-phosphate + phosphate [RHEA:34075]
Member: phosphate acyltransferase (EC 2.3.1.274). Genes: plsX (N177_3346, V4T9V3)
  a fatty acyl-[ACP] + phosphate = an acyl phosphate + holo-[ACP] [RHEA:42292]

Pathway: phospholipid metabolism (lipid metabolism) in Lutibaculum baratangense AMV1.
